One subsystem of EMBL GEMs Streptomyces albus subsp albus NRRL F 4971, a genome-scale metabolic model of Streptomyces albus subsp albus NRRL F 4971: 4 reactions and 1 gene.
The model file names no subsystems; reactions are grouped by the subsystem or pathway that their identifiers have in BiGG, VMH, KEGG or MetaCyc, so a group may be only a fragment of its pathway.

- Farnesyl diphosphate + 7 Isopentenyl diphosphate → 7 Diphosphate + (E,E,E,E,E,E,E,Z,Z) Decaprenyl diphosphate in the cytosol. DCPDPS, no gene assigned.
- Isopentenyl diphosphate + (E,E,E,E,E,E,E,Z,Z) Decaprenyl diphosphate → Diphosphate + Undecaprenyl diphosphate in the cytosol. UDPDPS2, encoded by WP_030545609.1.
- Farnesyl diphosphate + 7 Isopentenyl diphosphate → 7 Diphosphate + All trans Decaprenyl diphosphate in the cytosol. Decaprenyl synthase (EC 2.5.1.91), no gene assigned.
- Isopentenyl diphosphate + All trans Decaprenyl diphosphate → Diphosphate + Undecaprenyl diphosphate in the cytosol. Undecaprenyl-diphosphate synthase, encoded by WP_030545609.1.

Subsystem: Polyprenyl Metabolism